ecModel_batch_curated (Yeast-Species-GEMs, ec_Kluyveromyces_marxianus_GEM): genome-scale metabolic model of Kluyveromyces marxianus
ecModel_batch of _Kluyveromyces_marxianus_GEM

The model has 6365 reactions, 3090 metabolites and 1016 genes. Metabolites by compartment: cytoplasm 1146, mitochondrion 332, endoplasmic reticulum membrane 261, extracellular 252, lipid particle 202, mitochondrial membrane 145, endoplasmic reticulum 142, peroxisome 125, cell envelope 121, nucleus 86, vacuolar membrane 86, Golgi membrane 79, Golgi 61, vacuole 52.

Subsystems (reactions, genes):
- Reactions with no subsystem: 3332, 596
- Glycerophospholipid metabolism: 895, 38
- Biosynthesis of secondary metabolites: 887, 268
- Glycerolipid metabolism: 572, 29
- Exchange and demand reactions: 487, 0
- Biosynthesis of antibiotics: 374, 196
- Steroid biosynthesis: 228, 23
- Phosphatidylinositol signaling system: 222, 19
- Biosynthesis of amino acids: 199, 109
- Inositol phosphate metabolism: 193, 19
- Carbon metabolism: 153, 85
- Fatty acid metabolism: 144, 23
- Fatty acid degradation: 117, 18
- Peroxisome: 117, 21
- Purine metabolism: 107, 54
- 2-Oxocarboxylic acid metabolism: 92, 36
- Biosynthesis of unsaturated fatty acids: 90, 10
- Gluconeogenesis: 89, 47
- Glycolysis: 89, 47
- Terpenoid backbone biosynthesis: 84, 14
- Sphingolipid metabolism: 82, 15
- Pyrimidine metabolism: 82, 30
- Cysteine and methionine metabolism: 68, 35
- Fatty acid biosynthesis: 60, 13
- Pyruvate metabolism: 59, 40
- Valine, leucine and isoleucine degradation: 58, 15
- Glycine, serine and threonine metabolism: 58, 31
- Fatty acid elongation: 52, 7
- Citrate cycle (TCA cycle): 51, 29
- Glyoxylate and dicarboxylate metabolism: 45, 23
- Tyrosine metabolism: 44, 18
- Alanine, aspartate and glutamate metabolism: 43, 25
- Phenylalanine, tyrosine and tryptophan biosynthesis: 42, 18
- Arginine and proline metabolism: 41, 18
- One carbon pool by folate: 40, 20
- Glutathione metabolism: 40, 25
- Arginine biosynthesis: 36, 16
- Aminoacyl-tRNA biosynthesis: 36, 37
- Valine, leucine and isoleucine biosynthesis: 34, 12
- Starch and sucrose metabolism: 34, 34
- Pantothenate and CoA biosynthesis: 33, 18
- Amino sugar and nucleotide sugar metabolism: 33, 21
- MAPK signaling pathway - yeast: 32, 12
- Nicotinate and nicotinamide metabolism: 31, 21
- Pentose phosphate pathway: 31, 21
- Phenylalanine metabolism: 30, 13
- Tryptophan metabolism: 29, 17
- Propanoate metabolism: 28, 18
- Autophagy - yeast: 28, 10
- Lysine biosynthesis: 25, 15
- Fructose and mannose metabolism: 24, 16
- Endocytosis: 24, 2
- Oxidative phosphorylation: 20, 26
- Histidine metabolism: 20, 13
- Lysine degradation: 19, 13
- Galactose metabolism: 19, 15
- Sulfur metabolism: 18, 18
- beta-Alanine metabolism: 18, 12
- Phosphonate and phosphinate metabolism: 18, 4
- Butanoate metabolism: 17, 8
- Pentose and glucuronate interconversions: 17, 12
- Mitophagy - yeast: 16, 1
- AGE-RAGE signaling pathway in diabetic complications: 16, 1
- Selenocompound metabolism: 14, 15
- Biotin metabolism: 14, 8
- Porphyrin and chlorophyll metabolism: 14, 13
- Folate biosynthesis: 13, 8
- Ubiquinone and other terpenoid-quinone biosynthesis: 13, 11
- Thiamine metabolism: 13, 12
- Glycosylphosphatidylinositol (GPI)-anchor biosynthesis: 12, 7
- Riboflavin metabolism: 10, 11
- Phagosome: 10, 15
- ABC transporters: 10, 2
- Vitamin B6 metabolism: 9, 4
- Longevity regulating pathway - multiple species: 8, 9
- C5-Branched dibasic acid metabolism: 7, 3
- Synthesis and degradation of ketone bodies: 6, 2
- Meiosis - yeast: 5, 21
- RNA degradation: 4, 6
- Nitrogen metabolism: 4, 5
- Monobactam biosynthesis: 3, 3
- N-Glycan biosynthesis: 3, 3
- Taurine and hypotaurine metabolism: 3, 3
- Sesquiterpenoid and triterpenoid biosynthesis: 3, 2
- Sulfur relay system: 3, 3
- Atrazine degradation: 2, 1
- Various types of N-glycan biosynthesis: 2, 7
- Other types of O-glycan biosynthesis: 2, 11
- Carbapenem biosynthesis: 2, 2
- Cell cycle - yeast: 1, 4
- Mannose type O-glycan biosynthesis: 1, 5

Biomass reaction biomass pseudoreaction: 79.1968 ATP + 79.1968 H2O + lipid + protein + carbohydrate + RNA + DNA + cofactor + ion => 79.1968 ADP + biomass + 79.1968 H+ + 79.1968 phosphate